One subsystem of Path2Models BMID000000142276, a genome-scale metabolic model of Dictyostelium purpureum: 5 reactions and 8 genes.
The model assigns no subsystems; reactions are grouped by the KEGG pathway of their KEGG reaction, so a group may be only a fragment of its pathway. Arrows are two-way because the pipeline did not curate directions.

1. 1-Acyl-glycerone-3-phosphate:long-chain-alcohol O-3-phospho-2-oxopropanyltransferase, EC 2.5.1.26
   1-acylglycerone 3-phosphate + fatty alcohol ⇌ Long-chain acid anion + O-alkylglycerone phosphate  (intracellular)
   Genes: DICPUDRAFT_37348

2. 1-Alkyl-2-acetyl-sn-glycero-3-phosphocholine acetohydrolase, EC 3.1.1.47
   H(+) + 1-alkyl-sn-glycero-3-phosphocholine + acetate ⇌ 1-alkyl-2-acetyl-sn-glycero-3-phosphocholine + H2O  (intracellular)
   Genes: DICPUDRAFT_46585 or DICPUDRAFT_52171

3. Acetyl-CoA:1-alkyl-sn-glycero-3-phosphocholine 2-O-acetyltransferase, EC 2.3.1.67
   1-alkyl-sn-glycero-3-phosphocholine + acetyl-CoA(4-) ⇌ CoA + 1-alkyl-2-acetyl-sn-glycero-3-phosphocholine  (intracellular)
   Genes: DICPUDRAFT_52171 or DICPUDRAFT_46585

4. R07385, EC 3.1.4.4
   H(+) + 1-(alk-1-enyl)-2-acyl-sn-glycero-3-phosphoethanolamine + H2O ⇌ ethanolamine + 2-Acyl-1-(1-alkenyl)-sn-glycero-3-phosphate  (intracellular)
   Genes: DICPUDRAFT_149141 or DICPUDRAFT_30308 or DICPUDRAFT_55934 or DICPUDRAFT_95839

5. 1-Alkyl-2-acyl-sn-glycero-3-phosphate phosphohydrolase, EC 3.1.3.4
   H2O + 2-Acyl-1-alkyl-sn-glycero-3-phosphate ⇌ 2 H(+) + phosphate + 1-alkyl-2-acyl-sn-glycerol  (intracellular)
   Genes: DICPUDRAFT_33329

Genes: DICPUDRAFT_37348, DICPUDRAFT_46585, DICPUDRAFT_52171, DICPUDRAFT_149141, DICPUDRAFT_30308, DICPUDRAFT_55934, DICPUDRAFT_95839, DICPUDRAFT_33329

Subsystem: Ether lipid metabolism